# miR-502a (seed AUGCACC)

Organism: Bos taurus
Source: TargetScanHuman 8.0
Method: default predictions from seed matches in 3' UTRs; a lower score predicts stronger repression; sites lie in this species' sequence aligned to the human 3' UTR, and genes are matched by the human symbol

Members: bta-miR-502a AAUGCACCUGGGCAAGGAUUCA

Cumulative weighted context++ score -0.4 or lower (19):
ADAMTS3, ARPP21, CLDN11, CLIC4, COL10A1, KCTD9, MARCKS, MYCN, MYNN, NAP1L5, NDUFA6, PEG10, PHOX2B, RBMS1, SAMD12, TARDBP, TVP23C, UBE2H, ZC4H2

Score from -0.4 to -0.2 (71):
- ADAM12 (ADAM metallopeptidase domain 12)
- AHCYL1 (adenosylhomocysteinase like 1)
- AHR (aryl hydrocarbon receptor)
- ANP32E (acidic nuclear phosphoprotein 32 family member E)
- ATXN1 (ataxin 1)
- B4GALT5 (beta-1,4-galactosyltransferase 5)
- BCL7A (BAF chromatin remodeling complex subunit BCL7A)
- BHLHE41 (basic helix-loop-helix family member e41)
- BRI3BP (BRI3 binding protein)
- CBLL1 (Cbl proto-oncogene like 1)
- CCDC50 (coiled-coil domain containing 50)
- CDH5 (cadherin 5)
- CIT (citron rho-interacting serine/threonine kinase)
- CPEB2 (cytoplasmic polyadenylation element binding protein 2)
- CRAMP1 (cramped chromatin regulator homolog 1)
- CRISPLD1 (cysteine rich secretory protein LCCL domain containing 1)
- CSDE1 (cold shock domain containing E1)
- DCUN1D5 (defective in cullin neddylation 1 domain containing 5)
- DOK6 (docking protein 6)
- ESRRG (estrogen related receptor gamma)
- EVX2 (even-skipped homeobox 2)
- EXOC5 (exocyst complex component 5)
- FBN2 (fibrillin 2)
- FZD4 (frizzled class receptor 4)
- GABRA4 (gamma-aminobutyric acid type A receptor subunit alpha4)
- HOXC11 (homeobox C11)
- HOXD10 (homeobox D10)
- KCNA1 (potassium voltage-gated channel subfamily A member 1)
- KDM7A (lysine demethylase 7A)
- KIAA0087
- KIAA0408 (KIAA0408)
- KPNA4 (karyopherin subunit alpha 4)
- KRAS (KRAS proto-oncogene, GTPase)
- LIN7C (lin-7 homolog C, crumbs cell polarity complex component)
- LMX1A (LIM homeobox transcription factor 1 alpha)
- MEF2A (myocyte enhancer factor 2A)
- OGT (O-linked N-acetylglucosamine (GlcNAc) transferase)
- OLR1 (oxidized low density lipoprotein receptor 1)
- PAFAH1B1 (platelet activating factor acetylhydrolase 1b regulatory subunit 1)
- POU3F1 (POU class 3 homeobox 1)
- POU4F1 (POU class 4 homeobox 1)
- PPP2R2C (protein phosphatase 2 regulatory subunit Bgamma)
- PPP2R5E (protein phosphatase 2 regulatory subunit B'epsilon)
- PSD3 (pleckstrin and Sec7 domain containing 3)
- PSMD11 (proteasome 26S subunit, non-ATPase 11)
- RAP1A (RAP1A, member of RAS oncogene family)
- RCC2 (regulator of chromosome condensation 2)
- REEP5 (receptor accessory protein 5)
- RNF144A (ring finger protein 144A)
- RP11-195F19.5
- SCN2B (sodium voltage-gated channel beta subunit 2)
- SEC63 (SEC63 homolog, protein translocation regulator)
- SEMA3C (semaphorin 3C)
- SFMBT2 (Scm like with four mbt domains 2)
- SHPRH (SNF2 histone linker PHD RING helicase)
- SIM1 (SIM bHLH transcription factor 1)
- SNX13 (sorting nexin 13)
- SOX4 (SRY-box transcription factor 4)
- SPOCK1 (SPARC (osteonectin), cwcv and kazal like domains proteoglycan 1)
- ST8SIA2 (ST8 alpha-N-acetyl-neuraminide alpha-2,8-sialyltransferase 2)
- STRN (striatin)
- TENM2 (teneurin transmembrane protein 2)
- TENT2 (terminal nucleotidyltransferase 2)
- TFDP2 (transcription factor Dp-2)
- TSHZ3 (teashirt zinc finger homeobox 3)
- UBE2E2 (ubiquitin conjugating enzyme E2 E2)
- ZBTB43 (zinc finger and BTB domain containing 43)
- ZFHX4 (zinc finger homeobox 4)
- ZMYM4 (zinc finger MYM-type containing 4)
- ZNF207 (zinc finger protein 207)
- ZRANB2 (zinc finger RANBP2-type containing 2)

Score weaker than -0.2, or not scored (117):
- RUNX1T1 (RUNX1 partner transcriptional co-repressor 1)
- PTPRF (protein tyrosine phosphatase receptor type F)
- OSBPL8 (oxysterol binding protein like 8)
- ACTN1 (actinin alpha 1)
- NHSL3 (NHS like 3)
- ACACB (acetyl-CoA carboxylase beta)
- ZC3H12C (zinc finger CCCH-type containing 12C)
- SNX30 (sorting nexin family member 30)
- SLITRK3 (SLIT and NTRK like family member 3)
- APC (APC regulator of WNT signaling pathway)
- STK24 (serine/threonine kinase 24)
- MINA
- FOXO3 (forkhead box O3)
- FJX1 (four-jointed box kinase 1)
- PTBP2 (polypyrimidine tract binding protein 2)
- TGFBR3 (transforming growth factor beta receptor 3)
- MGAT3 (beta-1,4-mannosyl-glycoprotein 4-beta-N-acetylglucosaminyltransferase)
- YY1 (YY1 transcription factor)
- CALD1 (caldesmon 1)
- AMOTL1 (angiomotin like 1)
- CFAP44 (cilia and flagella associated protein 44)
- TET3 (tet methylcytosine dioxygenase 3)
- PDZD2 (PDZ domain containing 2)
- PARM1 (prostate androgen-regulated mucin-like protein 1)
- NDRG3 (NDRG family member 3)
- PDE8B (phosphodiesterase 8B)
- RP11-766F14.2
- SMIM13 (small integral membrane protein 13)
- NECTIN4 (nectin cell adhesion molecule 4)
- FBXO30 (F-box protein 30)
- EVI5 (ecotropic viral integration site 5)
- STIM2 (stromal interaction molecule 2)
- CSNK1A1 (casein kinase 1 alpha 1)
- PPP4R2 (protein phosphatase 4 regulatory subunit 2)
- USP38 (ubiquitin specific peptidase 38)
- FNIP2 (folliculin interacting protein 2)
- LYSMD3 (LysM domain containing 3)
- RIMKLA (ribosomal modification protein rimK like family member A)
- PAFAH1B2 (platelet activating factor acetylhydrolase 1b catalytic subunit 2)
- ARID5B (AT-rich interaction domain 5B)
- UBE2R2 (ubiquitin conjugating enzyme E2 R2)
- FXR1 (FMR1 autosomal homolog 1)
- NRAS (NRAS proto-oncogene, GTPase)
- EML6 (EMAP like 6)
- KCMF1 (potassium channel modulatory factor 1)
- DHX40 (DEAH-box helicase 40)
- ZBTB20 (zinc finger and BTB domain containing 20)
- VPS53 (VPS53 subunit of GARP complex)
- OTUD4 (OTU deubiquitinase 4)
- GRIA1 (glutamate ionotropic receptor AMPA type subunit 1)
- KCNC3 (potassium voltage-gated channel subfamily C member 3)
- AGFG1 (ArfGAP with FG repeats 1)
- NPEPPS (aminopeptidase puromycin sensitive)
- CBFA2T2 (CBFA2/RUNX1 partner transcriptional co-repressor 2)
- PRXL2B (peroxiredoxin like 2B)
- ZNF618 (zinc finger protein 618)
- ADCY2 (adenylate cyclase 2)
- PSIP1 (PC4 and SFRS1 interacting protein 1)
- CFL2 (cofilin 2)
- GAN (gigaxonin)
- LDHA (lactate dehydrogenase A)
- SREK1 (splicing regulatory glutamic acid and lysine rich protein 1)
- ASPHD2 (aspartate beta-hydroxylase domain containing 2)
- ACVR2B (activin A receptor type 2B)
- SYNE2 (spectrin repeat containing nuclear envelope protein 2)
- CDYL2 (chromodomain Y like 2)
- CADM1 (cell adhesion molecule 1)
- FAM131B (family with sequence similarity 131 member B)
- KDM4A (lysine demethylase 4A)
- LUZP1 (leucine zipper protein 1)
- MSH2 (mutS homolog 2)
- RPH3A (rabphilin 3A)
- MTCL3 (MTCL family member 3)
- SETD7 (SET domain containing 7, histone lysine methyltransferase)
- CACNA1E (calcium voltage-gated channel subunit alpha1 E)
- TNFRSF4 (TNF receptor superfamily member 4)
- MLLT6 (MLLT6, PHD finger containing)
- RNF38 (ring finger protein 38)
- TMEM151B (transmembrane protein 151B)
- OSBPL3 (oxysterol binding protein like 3)
- SEMA4G (semaphorin 4G)
- PEX5L (peroxisomal biogenesis factor 5 like)
- UNC80 (unc-80 homolog, NALCN channel complex subunit)
- CDK6 (cyclin dependent kinase 6)
- HYCC2 (hyccin PI4KA lipid kinase complex subunit 2)
- TIMM8A (translocase of inner mitochondrial membrane 8A)
- ONECUT2 (one cut homeobox 2)
- ABI2 (abl interactor 2)
- HMGCS1 (3-hydroxy-3-methylglutaryl-CoA synthase 1)
- NCOA4 (nuclear receptor coactivator 4)
- TMEM65 (transmembrane protein 65)
- GNPTG (N-acetylglucosamine-1-phosphate transferase subunit gamma)
- GNAQ (G protein subunit alpha q)
- OTUD7B (OTU deubiquitinase 7B)
- XKR6 (XK related 6)
- SCN2A (sodium voltage-gated channel alpha subunit 2)
- HACL2 (2-hydroxyacyl-CoA lyase 2)
- UBA2 (ubiquitin like modifier activating enzyme 2)
- SH3PXD2A (SH3 and PX domains 2A)
- CBL (Cbl proto-oncogene)
- WDR82 (WD repeat domain 82)
- TGFBR2 (transforming growth factor beta receptor 2)
- GPR107 (G protein-coupled receptor 107)
- TRHDE (thyrotropin releasing hormone degrading enzyme)
- NRP2 (neuropilin 2)
- PCDH17 (protocadherin 17)
- PDE3B (phosphodiesterase 3B)
- DCC (DCC netrin 1 receptor)
- DCLK1 (doublecortin like kinase 1)
- KLF12 (KLF transcription factor 12)
- GABPA (GA binding protein transcription factor subunit alpha)
- USP37 (ubiquitin specific peptidase 37)
- TMEM198 (transmembrane protein 198)
- MACROD2 (mono-ADP ribosylhydrolase 2)
- BMPR2 (bone morphogenetic protein receptor type 2)
- PRORP (protein only RNase P catalytic subunit)
- SLC8A2 (solute carrier family 8 member A2)
